Pathway: Pentose phosphate pathway - Corynebacterium stationis
KEGG pathway csta00030
Organism: Corynebacterium stationis (Prokaryotes > Bacteria > Actinomycetota > Corynebacterium)
Projected from a reference pathway through KEGG orthologs, so not all of it need apply to this organism.
Class: Metabolism > Carbohydrate metabolism

Pentose phosphate pathway (Pentose phosphate cycle) (module M00004, complete in this genome):
1) beta-D-Glucose 6-phosphate => D-Glucono-1,5-lactone 6-phosphate. beta-D-Glucose 6-phosphate + NADP+ <=> D-Glucono-1,5-lactone 6-phosphate + NADPH + H+ (R02736, EC 1.1.1.363, 1.1.1.49). Catalysed by glucose-6-phosphate 1-dehydrogenase: CSTAT_06780. Alternatively: beta-D-Glucose 6-phosphate + NAD+ <=> D-Glucono-1,5-lactone 6-phosphate + NADH + H+ (R10907, EC 1.1.1.363). Catalysed by glucose-6-phosphate 1-dehydrogenase: CSTAT_06780.
2) D-Glucono-1,5-lactone 6-phosphate => 6-Phospho-D-gluconate. D-Glucono-1,5-lactone 6-phosphate + H2O <=> 6-Phospho-D-gluconate (R02035, EC 3.1.1.31). Catalysed by 6-phosphogluconolactonase: CSTAT_06790.
3) 6-Phospho-D-gluconate => D-Ribulose 5-phosphate. 6-Phospho-D-gluconate + NADP+ <=> D-Ribulose 5-phosphate + CO2 + NADPH + H+ (R01528, EC 1.1.1.44). Catalysed by 6-phosphogluconate dehydrogenase: CSTAT_06400. Alternatively: 6-Phospho-D-gluconate + NAD+ <=> D-Ribulose 5-phosphate + CO2 + NADH + H+ (R10221, EC 1.1.1.343). Catalysed by 6-phosphogluconate dehydrogenase: CSTAT_06400.
4) D-Ribulose 5-phosphate <=> D-Xylulose 5-phosphate (R01529, EC 5.1.3.1). Catalysed by ribulose-phosphate 3-epimerase: CSTAT_06860.
5) From the product of step 3: D-Ribulose 5-phosphate <=> D-Ribose 5-phosphate. D-Ribose 5-phosphate <=> D-Ribulose 5-phosphate (R01056, EC 5.3.1.6). Catalysed by ribose 5-phosphate isomerase B: CSTAT_10300.
6) D-Ribose 5-phosphate + D-Xylulose 5-phosphate <=> Sedoheptulose 7-phosphate + D-Glyceraldehyde 3-phosphate. Sedoheptulose 7-phosphate + D-Glyceraldehyde 3-phosphate <=> D-Ribose 5-phosphate + D-Xylulose 5-phosphate (R01641, EC 2.2.1.1). Catalysed by transketolase: CSTAT_06770.
7) Sedoheptulose 7-phosphate + D-Glyceraldehyde 3-phosphate <=> D-Erythrose 4-phosphate + D-Fructose 6-phosphate (R08575, EC 2.2.1.2). Catalysed by transaldolase: CSTAT_06775.
8) D-Erythrose 4-phosphate + D-Xylulose 5-phosphate <=> D-Fructose 6-phosphate + D-Glyceraldehyde 3-phosphate. D-Fructose 6-phosphate + D-Glyceraldehyde 3-phosphate <=> D-Erythrose 4-phosphate + D-Xylulose 5-phosphate (R01067, EC 2.2.1.1). Catalysed by transketolase: CSTAT_06770.
9) D-Fructose 6-phosphate <=> alpha-D-Glucose 6-phosphate. alpha-D-Glucose 6-phosphate <=> D-Fructose 6-phosphate (R13199, EC 5.3.1.9). Catalysed by glucose-6-phosphate isomerase: CSTAT_09365.
10) alpha-D-Glucose 6-phosphate <=> beta-D-Glucose 6-phosphate (R02739, EC 5.3.1.9). Catalysed by glucose-6-phosphate isomerase: CSTAT_09365.

Formaldehyde assimilation, ribulose monophosphate pathway (module M00345, partly present):
1) D-Ribulose 5-phosphate + Formaldehyde <=> D-arabino-Hex-3-ulose 6-phosphate. Reaction R05338. No gene is listed for this step.
2) D-arabino-Hex-3-ulose 6-phosphate <=> D-Fructose 6-phosphate. Reaction R05339. No gene is listed for this step.
3) D-Fructose 6-phosphate => D-Fructose 1,6-bisphosphate. ATP + D-Fructose 6-phosphate <=> ADP + D-Fructose 1,6-bisphosphate (R00756, EC 2.7.1.11). Catalysed by ATP-dependent phosphofructokinase / diphosphate-dependent phosphofructokinase: CSTAT_07730.
4) D-Fructose 1,6-bisphosphate <=> D-Glyceraldehyde 3-phosphate. D-Fructose 1,6-bisphosphate <=> Glycerone phosphate + D-Glyceraldehyde 3-phosphate (R01068, EC 4.1.2.13). Catalysed by fructose-bisphosphate aldolase, class II: CSTAT_11720.

Further reactions:
* D-Ribose 5-phosphate <=> 5-Phospho-alpha-D-ribose 1-diphosphate. ATP + D-Ribose 5-phosphate <=> AMP + 5-Phospho-alpha-D-ribose 1-diphosphate (R01049, EC 2.7.6.1). Catalysed by ribose-phosphate pyrophosphokinase: CSTAT_08985.
* D-Fructose 6-phosphate <=> D-Fructose 1,6-bisphosphate. Diphosphate + D-Fructose 6-phosphate <=> Orthophosphate + D-Fructose 1,6-bisphosphate (R00764, EC 2.7.1.90). Catalysed by ATP-dependent phosphofructokinase / diphosphate-dependent phosphofructokinase: CSTAT_07730.
* D-Fructose 1,6-bisphosphate => D-Fructose 6-phosphate. D-Fructose 1,6-bisphosphate + H2O <=> D-Fructose 6-phosphate + Orthophosphate (R00762, EC 3.1.3.11). Catalysed by fructose-1,6-bisphosphatase II: glpX (CSTAT_08800).
* alpha-D-Glucose 6-phosphate <=> beta-D-Fructose 6-phosphate (R02740, EC 5.3.1.9). Catalysed by glucose-6-phosphate isomerase: CSTAT_09365.
* D-Gluconic acid => 6-Phospho-D-gluconate. ATP + D-Gluconic acid <=> ADP + 6-Phospho-D-gluconate (R01737, EC 2.7.1.12). Catalysed by gluconokinase: CSTAT_03740.
* D-Ribose <=> D-Ribose 5-phosphate. ATP + D-Ribose <=> ADP + D-Ribose 5-phosphate (R01051, EC 2.7.1.15). Catalysed by ribokinase: CSTAT_03540.
* alpha-D-Ribose 1-phosphate <=> D-Ribose 5-phosphate (R01057, EC 5.4.2.2). Catalysed by phosphoglucomutase: CSTAT_10895.
* 2-Deoxy-D-ribose 5-phosphate <=> D-Glyceraldehyde 3-phosphate. 2-Deoxy-D-ribose 5-phosphate <=> D-Glyceraldehyde 3-phosphate + Acetaldehyde (R01066, EC 4.1.2.4). Catalysed by deoxyribose-phosphate aldolase: CSTAT_01845.
* Deoxyribose <=> 2-Deoxy-D-ribose 5-phosphate. 2-Deoxy-D-ribose 5-phosphate + ADP <=> Deoxyribose + ATP (R02750, EC 2.7.1.15). Catalysed by ribokinase: CSTAT_03540.

Modules complete in this genome:
* Pentose phosphate pathway (Pentose phosphate cycle) (M00004)
* PRPP biosynthesis, ribose-5P => PRPP (M00005)
* Pentose phosphate pathway, oxidative phase, glucose-6P => ribulose-5P (M00006)
* Pentose phosphate pathway, non-oxidative phase, fructose-6P => ribose-5P (M00007)
